Organism: Nibricoccus aquaticus. Proteins placed by automatic annotation (unreviewed entries).

Sub-pathway: IMP from 5-formamido-1-(5-phospho-D-ribosyl)imidazole-4-carboxamide
Step 1 of 1: IMP cyclohydrolase (EC 3.5.4.10); phosphoribosylaminoimidazolecarboxamide formyltransferase (EC 2.1.2.3). Genes: purH (CMV30_01245, A0A290QFQ2)
  IMP + H2O = 5-formamido-1-(5-phospho-D-ribosyl)imidazole-4-carboxamide [RHEA:18445]
  (6R)-10-formyltetrahydrofolate + 5-amino-1-(5-phospho-beta-D-ribosyl)imidazole-4-carboxamide = 5-formamido-1-(5-phospho-D-ribosyl)imidazole-4-carboxamide + (6S)-5,6,7,8-tetrahydrofolate [RHEA:22192]

Sub-pathway: N(1)-(5-phospho-D-ribosyl)glycinamide from 5-phospho-alpha-D-ribose 1-diphosphate
Step 2 of 2: phosphoribosylamine--glycine ligase (EC 6.3.4.13). Genes: purD (CMV30_04015, A0A290QAC1)
  5-phospho-beta-D-ribosylamine + glycine + ATP = N(1)-(5-phospho-beta-D-ribosyl)glycinamide + ADP + phosphate + H(+) [RHEA:17453]

Sub-pathway: N(2)-formyl-N(1)-(5-phospho-D-ribosyl)glycinamide from N(1)-(5-phospho-D-ribosyl)glycinamide (10-formyl THF route)
Step 1 of 1: phosphoribosylglycinamide formyltransferase 1 (EC 2.1.2.2). Genes: purN (CMV30_10025, A0A290Q6G1)
  N(1)-(5-phospho-beta-D-ribosyl)glycinamide + (6R)-10-formyltetrahydrofolate = N(2)-formyl-N(1)-(5-phospho-beta-D-ribosyl)glycinamide + (6S)-5,6,7,8-tetrahydrofolate + H(+) [RHEA:15053]

Sub-pathway: 5-amino-1-(5-phospho-D-ribosyl)imidazole from N(2)-formyl-N(1)-(5-phospho-D-ribosyl)glycinamide
Step 1 of 2: phosphoribosylformylglycinamidine synthase (EC 6.3.5.3). Genes: purL (CMV30_17990, A0A290QLC1)
  N(2)-formyl-N(1)-(5-phospho-beta-D-ribosyl)glycinamide + L-glutamine + ATP + H2O = 2-formamido-N(1)-(5-O-phospho-beta-D-ribosyl)acetamidine + L-glutamate + ADP + phosphate + H(+) [RHEA:17129]
Step 2 of 2: phosphoribosylformylglycinamidine cyclo-ligase (EC 6.3.3.1). Genes: CMV30_18350 (A0A290QMC7)
  2-formamido-N(1)-(5-O-phospho-beta-D-ribosyl)acetamidine + ATP = 5-amino-1-(5-phospho-beta-D-ribosyl)imidazole + ADP + phosphate + H(+) [RHEA:23032]

Sub-pathway: 5-amino-1-(5-phospho-D-ribosyl)imidazole-4-carboxylate from 5-amino-1-(5-phospho-D-ribosyl)imidazole (N5-CAIR route)
Step 1 of 2: 5-(carboxyamino)imidazole ribonucleotide synthase (EC 6.3.4.18). Genes: purK (CMV30_07225, A0A290Q504)
  5-amino-1-(5-phospho-beta-D-ribosyl)imidazole + hydrogencarbonate + ATP = 5-carboxyamino-1-(5-phospho-D-ribosyl)imidazole + ADP + phosphate + 2 H(+) [RHEA:19317]
Step 2 of 2: 5-(carboxyamino)imidazole ribonucleotide mutase (EC 5.4.99.18). Genes: purE (CMV30_07230, A0A290Q986)
  5-carboxyamino-1-(5-phospho-D-ribosyl)imidazole + H(+) = 5-amino-1-(5-phospho-D-ribosyl)imidazole-4-carboxylate [RHEA:13193]

Sub-pathway: 5-amino-1-(5-phospho-D-ribosyl)imidazole-4-carboxamide from 5-amino-1-(5-phospho-D-ribosyl)imidazole-4-carboxylate
Step 1 of 2: phosphoribosylaminoimidazolesuccinocarboxamide synthase (EC 6.3.2.6). Genes: purC (CMV30_07290, A0A290QIR8)
  5-amino-1-(5-phospho-D-ribosyl)imidazole-4-carboxylate + L-aspartate + ATP = (2S)-2-[5-amino-1-(5-phospho-beta-D-ribosyl)imidazole-4-carboxamido]succinate + ADP + phosphate + 2 H(+) [RHEA:22628]
Step 2 of 2: adenylosuccinate lyase (EC 4.3.2.2). Genes: CMV30_09510 (A0A290Q6P6)
  (2S)-2-[5-amino-1-(5-phospho-beta-D-ribosyl)imidazole-4-carboxamido]succinate = 5-amino-1-(5-phospho-beta-D-ribosyl)imidazole-4-carboxamide + fumarate [RHEA:23920]
  N(6)-(1,2-dicarboxyethyl)-AMP = fumarate + AMP [RHEA:16853]

Sub-pathway: formate from 10-formyl-5,6,7,8-tetrahydrofolate
Step 1 of 1: formyltetrahydrofolate deformylase (EC 3.5.1.10). Genes: purU (CMV30_06400, A0A290QNP8)
  (6R)-10-formyltetrahydrofolate + H2O = (6S)-5,6,7,8-tetrahydrofolate + formate + H(+) [RHEA:19833]

Pathway: IMP biosynthesis via de novo pathway (purine metabolism) in Nibricoccus aquaticus.
